Organism: Chelatococcus asaccharovorans. Proteins placed by automatic annotation (unreviewed entries).

Sub-pathway: 3-deoxy-D-manno-octulosonate from D-ribulose 5-phosphate
Step 2 of 3: 3-deoxy-8-phosphooctulonate synthase (EC 2.5.1.55). Genes: kdsA (C7450_1142, A0A2V3TW13)
  D-arabinose 5-phosphate + phosphoenolpyruvate + H2O = 3-deoxy-alpha-D-manno-2-octulosonate-8-phosphate + phosphate [RHEA:14053]

Pathway: 3-deoxy-D-manno-octulosonate biosynthesis (carbohydrate biosynthesis) in Chelatococcus asaccharovorans.
